L-threonine biosynthesis in Shewanella woodyi ATCC 51908

Class: Amino-acid biosynthesis. Proteins placed by automatic annotation (unreviewed entries).

Sub-pathway: L-threonine from L-aspartate
Step 1 of 5: aspartate kinase (EC 2.7.2.4). Genes: Swoo_3764 (B1KEK8)
  L-aspartate + ATP = 4-phospho-L-aspartate + ADP [RHEA:23776]
Step 1 of 5: aspartate kinase (EC 2.7.2.4); homoserine dehydrogenase (EC 1.1.1.3). Genes: Swoo_0623 (B1KDB8), Swoo_1270 (B1KI84)
  L-aspartate + ATP = 4-phospho-L-aspartate + ADP [RHEA:23776]
  L-homoserine + NAD(+) = L-aspartate 4-semialdehyde + NADH + H(+) [RHEA:15757]
  L-homoserine + NADP(+) = L-aspartate 4-semialdehyde + NADPH + H(+) [RHEA:15761]
Step 2 of 5: aspartate-semialdehyde dehydrogenase (EC 1.2.1.11). Genes: asd (Swoo_2986, B1KKP0)
  L-aspartate 4-semialdehyde + phosphate + NADP(+) = 4-phospho-L-aspartate + NADPH + H(+) [RHEA:24284]
Step 4 of 5: homoserine kinase (EC 2.7.1.39). Genes: thrB (Swoo_1271, B1KI85)
  L-homoserine + ATP = O-phospho-L-homoserine + ADP + H(+) [RHEA:13985]
Step 5 of 5: threonine synthase (EC 4.2.3.1). Genes: Swoo_1272 (B1KI86)
  O-phospho-L-homoserine + H2O = L-threonine + phosphate [RHEA:10840]
